A KEGG organism pathway
Organism: Thermoleophilum album (Prokaryotes > Bacteria > Actinomycetota > Thermoleophilum)
Genes are placed on KEGG's reference pathway by orthology. The organism may not use every step.

[Reaction sequence 1 (genes listed for only part of it)]
1) CO2 + D-Ribulose 1,5-bisphosphate => 3-Phospho-D-glycerate. Reaction R00024. No gene is listed for this step.
2) 3-Phospho-D-glycerate => 3-Phospho-D-glyceroyl phosphate. ATP + 3-Phospho-D-glycerate <=> ADP + 3-Phospho-D-glyceroyl phosphate (R01512, EC 2.7.2.3). Catalysed by phosphoglycerate kinase: JDY09_02910.
3) 3-Phospho-D-glyceroyl phosphate => D-Glyceraldehyde 3-phosphate. D-Glyceraldehyde 3-phosphate + Orthophosphate + NAD+ <=> 3-Phospho-D-glyceroyl phosphate + NADH + H+ (R01061, EC 1.2.1.12). Catalysed by glyceraldehyde 3-phosphate dehydrogenase (phosphorylating): gap (JDY09_02905).
4) D-Glyceraldehyde 3-phosphate <=> Glycerone phosphate (R01015, EC 5.3.1.1). Catalysed by triosephosphate isomerase (TIM): JDY09_02915.
5) D-Glyceraldehyde 3-phosphate + Glycerone phosphate => D-Fructose 1,6-bisphosphate. Reaction R01068. No gene is listed for this step.
6) D-Fructose 1,6-bisphosphate => D-Fructose 6-phosphate. D-Fructose 1,6-bisphosphate + H2O <=> D-Fructose 6-phosphate + Orthophosphate (R00762, EC 3.1.3.11). Catalysed by fructose-1,6-bisphosphatase II: glpX (JDY09_01925).
7) D-Fructose 6-phosphate + D-Glyceraldehyde 3-phosphate <=> D-Erythrose 4-phosphate + D-Xylulose 5-phosphate (R01067, EC 2.2.1.1). Catalysed by transketolase: tkt (JDY09_06690).
8) D-Erythrose 4-phosphate + Glycerone phosphate => Sedoheptulose 1,7-bisphosphate. Reaction R01829. No gene is listed for this step.
9) From the product of step 7: D-Erythrose 4-phosphate + D-Fructose 6-phosphate => Sedoheptulose 7-phosphate + D-Glyceraldehyde 3-phosphate. Sedoheptulose 7-phosphate + D-Glyceraldehyde 3-phosphate <=> D-Erythrose 4-phosphate + D-Fructose 6-phosphate (R08575, EC 2.2.1.2). Catalysed by transaldolase / glucose-6-phosphate isomerase: tal (JDY09_06685).
10) From the product of step 8: Sedoheptulose 1,7-bisphosphate => Sedoheptulose 7-phosphate. Reaction R01845. No gene is listed for this step.
11) Sedoheptulose 7-phosphate + D-Glyceraldehyde 3-phosphate <=> D-Ribose 5-phosphate + D-Xylulose 5-phosphate (R01641, EC 2.2.1.1). Catalysed by transketolase: tkt.
12) D-Ribose 5-phosphate <=> D-Ribulose 5-phosphate (R01056, EC 5.3.1.6). Catalysed by ribose 5-phosphate isomerase A: rpiA (JDY09_03640); ribose 5-phosphate isomerase B: JDY09_00845.
13) From the product of step 11: D-Xylulose 5-phosphate => D-Ribulose 5-phosphate. D-Ribulose 5-phosphate <=> D-Xylulose 5-phosphate (R01529, EC 5.1.3.1). Catalysed by ribulose-phosphate 3-epimerase: rpe (JDY09_00880).
14) D-Ribulose 5-phosphate => D-Ribulose 1,5-bisphosphate. Reaction R01523. No gene is listed for this step.

[Further reactions]
* Oxaloacetate => (S)-Malate. (S)-Malate + NAD+ <=> Oxaloacetate + NADH + H+ (R00342, EC 1.1.1.37). Catalysed by malate dehydrogenase: JDY09_01260.

Name of this pathway: Carbon fixation in photosynthetic organisms - Thermoleophilum album
KEGG pathway talu00710
Class: Metabolism > Energy metabolism
